A KEGG organism pathway
Organism: Lagenorhynchus albirostris (white-beaked dolphin) (Eukaryotes > Animals > Mammals > Artiodactyla)
Derived from the reference map by orthology, which does not show that the pathway is active here.

Interactions and regulation (reference wiring, genes placed by orthology):
  Key: -> activation, -| inhibition, => induced expression, =| repressed expression, --- binding, -+- dissociation, ..> indirect effect, -/- lost interaction, ... state change.
  LFNG/RFNG/MFNG -> NOTCH1 group (NOTCH1, NOTCH2, NOTCH3, NOTCH4) (inhibition)
  NOTCH1 group -> DTX1 group (DTX1, DTX2, DTX3L, DTX4, DTX3)
  NOTCH1 group is linked to RBPJL/132519917 [RBPSUH] via Notch intracellular domain
  RBPJL/132519917 [RBPSUH] => HES1/HES5; PTCRA; HEY1/HEYL/HEY2
  RBPJL/132519917 [RBPSUH] --- SNW1/132518205 [SNW1]
  DLL3/DLL4/DLL1 -> NOTCH1 group
  JAG1/JAG2 -> NOTCH1 group (inhibition)
  ADAM17 -> NOTCH1 group
  NUMBL/NUMB -| NOTCH1 group
  ITCH -| NOTCH1 group (ubiquitination)
  the complex of APH1A/APH1B + PSEN1/PSEN2 + PSENEN + NCSTN -> NOTCH1 group
  CREBBP group (CREBBP, EP300, KAT2A, KAT2B) -> RBPJL/132519917 [RBPSUH]
  DVL2/DVL1/DVL3 -| NOTCH1 group
  SPEN -| RBPJL/132519917 [RBPSUH]
  the complex of HDAC1/HDAC2/132518018 [HDAC1_2] + CTBP2/CTBP1 -| RBPJL/132519917 [RBPSUH]
  HES1 -| RBPJL/132519917 [RBPSUH]
  the complex of HDAC1/HDAC2/132518018 [HDAC1_2] + TLE7 group (TLE7, TLE2, TLE6, TLE3, TLE4, 132523570 [GRO]) -| RBPJL/132519917 [RBPSUH]
  the complex of HDAC1/HDAC2/132518018 [HDAC1_2] + CIRSR/132522982 [CIR] + NCOR2 -| RBPJL/132519917 [RBPSUH]
  ATXN1L/ATXN1 -| RBPJL/132519917 [RBPSUH]

Genes:
  DVL2 (132511507): segment polarity protein dishevelled [K02353]
  DVL1 (132515344): segment polarity protein dishevelled [K02353]
  DVL3 (132521035): segment polarity protein dishevelled [K02353]
  NOTCH1 (132523167): Notch 1 [K02599]
  CTBP2 (132507418): C-terminal binding protein [K04496; EC 1.1.1.428]
  CTBP1 (132520094): C-terminal binding protein [K04496; EC 1.1.1.428]
  TLE7 (132510343): groucho [K04497]
  TLE2 (132517776): groucho [K04497]
  TLE6 (132518493): groucho [K04497]
  TLE3 (132522639): groucho [K04497]
  132523570: groucho [K04497]
  TLE4 (132523571): groucho [K04497]
  CREBBP (132506391): E1A/CREB-binding protein [K04498; EC 2.3.1.48]
  EP300 (132528630): E1A/CREB-binding protein [K04498; EC 2.3.1.48]
  PSEN1 (132514711): presenilin 1 [K04505; EC 3.4.23.-]
  PSEN2 (132508189): presenilin 2 [K04522; EC 3.4.23.-]
  ITCH (132505149): E3 ubiquitin-protein ligase Itchy [K05632; EC 2.3.2.26]
  LFNG (132504667): fringe [K05948; EC 2.4.1.222]
  RFNG (132511231): fringe [K05948; EC 2.4.1.222]
  MFNG (132528634): fringe [K05948; EC 2.4.1.222]
  DLL3 (132509311): delta [K06051]
  DLL4 (132519580): delta [K06051]
  DLL1 (132530688): delta [K06051]
  JAG1 (132506146): jagged-1 [K06052]
  RBPJL (132505732): recombining binding protein suppressor of hairless [K06053]
  132519917: recombining binding protein suppressor of hairless [K06053]
  HES1 (132521092): hairy and enhancer of split 1 [K06054]
  HES5 (132515310): hairy and enhancer of split 5 [K06055]
  PTCRA (132528153): pre T-cell antigen receptor alpha [K06056]
  NUMBL (132509400): numb [K06057]
  NUMB (132514632): numb [K06057]
  DTX1 (132504020): deltex [K06058; EC 2.3.2.27]
  DTX2 (132504724): deltex [K06058; EC 2.3.2.27]
  DTX3L (132521158): deltex [K06058; EC 2.3.2.27]
  DTX4 (132525773): deltex [K06058; EC 2.3.2.27]
  DTX3 (132529378): deltex [K06058; EC 2.3.2.27]
  ADAM17 (132531412): disintegrin and metalloproteinase domain-containing protein 17 [K06059; EC 3.4.24.86]
  KAT2A (132511272): histone acetyltransferase [K06062; EC 2.3.1.48]
  KAT2B (132520828): histone acetyltransferase [K06062; EC 2.3.1.48]
  SNW1 (132507466): SNW domain-containing protein 1 [K06063]
  132518205: SNW domain-containing protein 1 [K06063]
  NCOR2 (132532296): nuclear receptor co-repressor 2 [K06065]
  CIRSR (132522289): CBF1 interacting corepressor [K06066]
  132522982: CBF1 interacting corepressor [K06066]
  HDAC1 (132514996): histone deacetylase 1/2 [K06067; EC 3.5.1.98]
  132518018: histone deacetylase 1/2 [K06067; EC 3.5.1.98]
  HDAC2 (132530607): histone deacetylase 1/2 [K06067; EC 3.5.1.98]
  PSENEN (132509966): presenilin enhancer 2 [K06170]
  NCSTN (132511693): nicastrin [K06171]
  APH1A (132514405): gamma-secretase subunit APH-1 [K06172]
  APH1B (132521802): gamma-secretase subunit APH-1 [K06172]
  HEY1 (132508151): hairy and enhancer of split related with YRPW motif [K09091]
  HEYL (132514913): hairy and enhancer of split related with YRPW motif [K09091]
  HEY2 (132530606): hairy and enhancer of split related with YRPW motif [K09091]
  NOTCH2 (132514460): Notch 2 [K20994]
  NOTCH3 (132517409): Notch 3 [K20995]
  NOTCH4 (132527446): Notch 4 [K20996]
  JAG2 (132518515): jagged-2 [K21635]
  ATXN1L (132509533): ataxin-1 [K23616]
  ATXN1 (132527685): ataxin-1 [K23616]
  SPEN (132515194): Msx2-interacting protein [K25100]

Name of this pathway: Notch signaling pathway - Lagenorhynchus albirostris (white-beaked dolphin)
KEGG pathway lalb04330
Class: Environmental Information Processing > Signal transduction
